MapMan bin: Amino acid metabolism > degradation > gamma-aminobutyrate (GABA) > succinate formation > NAD-dependent succinic semialdehyde dehydrogenase
Species: Pisum sativum
Database: MapMan bin assignment (PLAZA 5.0)
Identifier: 4.2.2.2.1
Parent bin: Amino acid metabolism > degradation > gamma-aminobutyrate (GABA) > succinate formation

Genes assigned to this bin (1):
- Psat1g015240
